A KEGG organism pathway
Organism: Zonotrichia leucophrys gambelii (white-crowned sparrow) (Eukaryotes > Animals > Birds > Passeriformes)
Projected from a reference pathway through KEGG orthologs, so not all of it need apply to this organism.
Only part of this genome's gene assignments is listed here.

Genes
* CFTR (135457804): cystic fibrosis transmembrane conductance regulator [K05031; EC 5.6.1.6]
* ABCC8 (135448748): ATP-binding cassette subfamily C (CFTR/MRP) member 8 [K05032]
* ABCC9 (135442027): ATP-binding cassette subfamily C (CFTR/MRP) member 9 [K05033]
* ABCA7 (135458863): ATP-binding cassette, subfamily A (ABC1), member 1 [K05641]
* ABCA1 (135459310): ATP-binding cassette, subfamily A (ABC1), member 1 [K05641]
* ABCA2 (135455013): ATP-binding cassette, subfamily A (ABC1), member 2 [K05642]
* ABCA3 (135453914): ATP-binding cassette, subfamily A (ABC1), member 3 [K05643]
* ABCA4 (135450880): ATP-binding cassette, subfamily A (ABC1), member 4 [K05644]
* ABCA12 (135450350): ATP-binding cassette, subfamily A (ABC1), member 12 [K05646]
* ABCA13 (135443226): ATP binding cassette, subfamily A (ABC1), member 13 [K05647]
* ABCA5 (135455509): ATP-binding cassette, subfamily A (ABC1), member 5 [K05648]
* 135460887: ATP-binding cassette, subfamily B (MDR/TAP), member 2 [K05653; EC 7.4.2.14]
* 135460885: ATP-binding cassette, subfamily B (MDR/TAP), member 3 [K05654; EC 7.4.2.14]
* ABCB8 (135443477): ATP-binding cassette, subfamily B (MDR/TAP), member 8 [K05655]
* ABCB9 (135454637): ATP-binding cassette, subfamily B (MDR/TAP), member 9 [K05656]
* ABCB10 (135444927): ATP-binding cassette, subfamily B (MDR/TAP), member 10 [K05657]
* ABCB1 (135443708): ATP-binding cassette, subfamily B (MDR/TAP), member 1 [K05658; EC 7.6.2.2]
* ABCB5 (135443795): ATP-binding cassette, subfamily B (MDR/TAP), member 5 [K05660]
* ABCB6 (135450442): ATP-binding cassette, subfamily B (MDR/TAP), member 6 [K05661]
* ABCB7 (135447877): ATP-binding cassette, subfamily B (MDR/TAP), member 7 [K05662]
* ABCB11 (135450073): ATP-binding cassette, subfamily B (MDR/TAP), member 11 [K05664]
* ABCC1 (135454067): ATP-binding cassette, subfamily C (CFTR/MRP), member 1 [K05665; EC 7.6.2.3]
* ABCC2 (135449712): ATP-binding cassette, subfamily C (CFTR/MRP), member 2 [K05666]
* ABCC3 (135455411): ATP-binding cassette, subfamily C (CFTR/MRP), member 3 [K05667]
* ABCC5 (135451463): ATP-binding cassette, subfamily C (CFTR/MRP), member 5 [K05668]
* ABCC6 (135453999): ATP-binding cassette, subfamily C (CFTR/MRP), member 6 [K05669]
* ABCC4 (135447652): ATP-binding cassette, subfamily C (CFTR/MRP), member 4 [K05673]
* ABCC10 (135445741): ATP-binding cassette, subfamily C (CFTR/MRP), member 10 [K05674]
* ABCD2 (135442707): ATP-binding cassette, subfamily D (ALD), member 2 [K05676; EC 7.6.2.4]
* ABCD3 (135451150): ATP-binding cassette, subfamily D (ALD), member 3 [K05677; EC 7.6.2.4]
* ABCD4 (135448017): ATP-binding cassette, subfamily D (ALD), member 4 [K05678; EC 7.6.2.8]
* ABCG1 (135444301): ATP-binding cassette, subfamily G (WHITE), member 1 [K05679]
* ABCG4 (135457553): ATP-binding cassette, subfamily G (WHITE), member 4 [K05680]
* ABCG2 (135446854): ATP-binding cassette, subfamily G (WHITE), member 2 [K05681]
* 135449961: ATP-binding cassette, subfamily G (WHITE), member 2 [K05681]
* ABCG5 (135445859): ATP-binding cassette, subfamily G (WHITE), member 5 (sterolin 1) [K05683]
* ABCG8 (135444971): ATP-binding cassette, subfamily G (WHITE), member 8 (sterolin 2) [K05684]

This pathway is ABC transporters - Zonotrichia leucophrys gambelii (white-crowned sparrow).
KEGG pathway zle02010
Class: Environmental Information Processing > Membrane transport

The ATP-binding cassette (ABC) transporters form one of the largest known protein families, and are widespread in bacteria, archaea, and eukaryotes. They couple ATP hydrolysis to active transport of a wide variety of substrates such as ions, sugars, lipids, sterols, peptides, proteins, and drugs. The structure of a prokaryotic ABC transporter usually consists of three components; typically two integral membrane proteins each having six transmembrane segments, two peripheral proteins that bind and hydrolyze ATP, and a periplasmic (or lipoprotein) substrate-binding protein. Many of the genes for the three components form operons as in fact observed in many bacterial and archaeal genomes. On the other hand, in a typical eukaryotic ABC transporter, the membrane spanning protein and the ATP-binding protein are fused, forming a multi-domain protein with the membrane-spanning domain (MSD) and the nucleotide-binding domain (NBD).
